1-deoxy-D-xylulose 5-phosphate biosynthesis in Pedobacter hiemivivus

Class: Metabolic intermediate biosynthesis. Proteins placed by automatic annotation (unreviewed entries).

Sub-pathway: 1-deoxy-D-xylulose 5-phosphate from D-glyceraldehyde 3-phosphate and pyruvate
Step 1 of 1: 1-deoxy-D-xylulose-5-phosphate synthase (EC 2.2.1.7). Genes: dxs (EZ444_12230, A0A4U1GAK1)
  D-glyceraldehyde 3-phosphate + pyruvate + H(+) = 1-deoxy-D-xylulose 5-phosphate + CO2 [RHEA:12605]
